Organism: Oryza brachyantha
Source: PlantRegMap
Method: promoter motif matches that lie in conserved elements or pass the FunTFBS conservation filter

Targets with a functional binding site (FunTFBS) (29):
OB02G45050, OB04G30150, MED4, OB02G42770, OB01G37590, OB01G15310, OB01G11390, OB12G16660, OB11G26790, OB03G13840, OB06G13210, OB02G17990, OB05G18770, OB02G16590, OB0082G10030, OB03G46690, OB03G38570, OB08G10530, OB02G41800, OB09G24560, OB01G44680, OB11G27050, OB12G22610, OB09G10900, OB04G32140,
OB03G15890, OB08G24670, OB05G20040, OB03G33300

Targets with a motif in a conserved element (85):
EPlOBRG00000001915, OB01G10370, OB01G16410, OB01G16720, OB01G16730, OB01G17160, OB01G17860, OB01G18330, OB01G22190, OB01G34570, OB01G47300, OB01G47420, OB01G47650, OB01G49640, OB02G16640, OB02G29040, OB02G38150, OB03G12540, OB03G16330, OB03G17990, OB03G22310, OB03G29470, OB03G31070, OB03G32770, OB03G36370,
OB03G36560, OB03G40610, OB03G45140, OB03G47140, OB03G48050, OB04G13590, OB04G23040, OB04G25630, OB04G26780, OB04G29100, OB04G33430, OB04G36240, OB05G13740, OB05G15280, OB05G15730, OB05G17250, OB05G17380, OB05G18000, OB05G18480, OB05G23930, OB05G27420, OB05G27980, OB05G29070, OB06G11170, OB06G13750,
OB06G15190, OB06G26400, OB06G27420, OB06G31050, OB06G31150, OB06G35400, OB07G17970, OB07G19760, OB07G27350, OB07G32010, OB07G32230, OB08G11420, OB08G11960, OB08G13660, OB08G18270, OB08G21180, OB08G27270, OB08G29890, OB09G12880, OB09G15320, OB09G15340, OB09G24150, OB09G24270, OB09G25680, OB10G19660,
OB10G19860, OB10G24840, OB11G11920, OB11G12610, OB12G13350, OB12G15540, OB12G19080, OB12G20320, OB12G22660, OB12G24380

Regulon: OB02G38920 targets
